A KEGG organism pathway
Organism: Methanosarcina mangrovi (Prokaryotes > Archaea > Methanobacteriota > Methanosarcina)
Derived from the reference map by orthology, which does not show that the pathway is active here.
Only part of this genome's gene assignments is listed here.

## Reactions
* L-Lysine <=> (3S)-3,6-Diaminohexanoate (R00461, EC 5.4.3.2). Catalysed by lysine 2,3-aminomutase: ablA (ACSAZL_01995).

This pathway is Lysine degradation - Methanosarcina mangrovi.
KEGG pathway mmaj00310
Class: Metabolism > Amino acid metabolism
